# Cytoskeleton organisation > microtubular network > Kinesin microtubule-based motor protein activities > motor protein (Kinesin-7)

Organism: Trifolium pratense
Source: MapMan bin assignment (PLAZA 5.0)

Genes assigned to this bin (9):
- TPR.G13004
- TPR.G16212
- TPR.G22383
- TPR.G2343
- TPR.G2588
- TPR.G29484
- TPR.G30046
- TPR.G30290
- TPR.G32177

Identifier: 20.1.3.6
Parent bin: Cytoskeleton organisation > microtubular network > Kinesin microtubule-based motor protein activities
